Oxidative phosphorylation - Streptomyces parvulus
KEGG pathway spav00190
Organism: Streptomyces parvulus (Prokaryotes > Bacteria > Actinomycetota > Streptomyces)
Genes are placed on KEGG's reference pathway by orthology. The organism may not use every step.
Class: Metabolism > Energy metabolism

## Reactions
- Succinate + Quinone => Fumarate + Hydroquinone. Quinone + Succinate <=> Hydroquinone + Fumarate (R02164, EC 1.3.5.1). Catalysed by succinate dehydrogenase flavoprotein subunit: Spa2297_20520, Spa2297_21535, sdhA (Spa2297_29015); succinate dehydrogenase iron-sulfur subunit: Spa2297_20515, Spa2297_21530, Spa2297_29020; succinate dehydrogenase cytochrome b subunit: Spa2297_20530, Spa2297_29010; succinate dehydrogenase membrane anchor subunit: Spa2297_20525.
- Ubiquinone + NADH + H+ => Ubiquinol + NAD+. Ubiquinone + NADH + H+ + 4 H+ <=> Ubiquinol + NAD+ + 4 H+ (R11945, EC 7.1.1.2). Catalysed by NADH-quinone oxidoreductase subunit A: Spa2297_19195, Spa2297_19445; NADH-quinone oxidoreductase subunit B: Spa2297_19200, Spa2297_19450; NADH-quinone oxidoreductase subunit C: Spa2297_19205, Spa2297_19455; NADH-quinone oxidoreductase subunit D: Spa2297_18240, Spa2297_19210; NADH-quinone oxidoreductase subunit E: Spa2297_19215; NADH-quinone oxidoreductase subunit F: Spa2297_19220, Spa2297_27305; NADH-quinone oxidoreductase subunit G: Spa2297_19225; NADH-quinone oxidoreductase subunit H: Spa2297_19230, Spa2297_19460; NADH-quinone oxidoreductase subunit I: Spa2297_19235, Spa2297_19465; NADH-quinone oxidoreductase subunit J: Spa2297_19240, Spa2297_19470; NADH-quinone oxidoreductase subunit K: Spa2297_19245, Spa2297_19475; NADH-quinone oxidoreductase subunit L: Spa2297_19250, Spa2297_19480; NADH-quinone oxidoreductase subunit M: Spa2297_19255, Spa2297_19485; NADH-quinone oxidoreductase subunit N: Spa2297_19260, Spa2297_19490.

## Other genes on the map
- Spa2297_02085: NADH dehydrogenase [K03885; EC 1.6.5.9]
- Spa2297_13425: NADH dehydrogenase [K03885; EC 1.6.5.9]
- Spa2297_15600: NADH dehydrogenase [K03885; EC 1.6.5.9]
- Spa2297_17265: oxidoreductase [K03885; EC 1.6.5.9]
- Spa2297_27040: dehydrogenase [K03885; EC 1.6.5.9]
- Spa2297_32170: pyridine nucleotide-disulfide oxidoreductase [K03885; EC 1.6.5.9]
- Spa2297_08855: ubiquinol-cytochrome C reductase [K03890; EC 7.1.1.8]
- Spa2297_08850: ubiquinol-cytochrome c reductase cytochrome b subunit [K03891; EC 7.1.1.8]
- Spa2297_08860: cystathionine beta-lyase [K03889; EC 7.1.1.8]
- Spa2297_07795: protoheme IX farnesyltransferase [K02257; EC 2.5.1.141]
- Spa2297_08880: cytochrome C oxidase subunit IV [K27109; EC 7.1.1.9]
- Spa2297_08865: cytochrome B [K02276; EC 7.1.1.9]
- Spa2297_08885: cytochrome c oxidase subunit I [K02274; EC 7.1.1.9]
- Spa2297_29980: cytochrome c oxidase subunit I [K02274; EC 7.1.1.9]
- Spa2297_08890: cytochrome c oxidase subunit II [K02275; EC 7.1.1.9]
- Spa2297_07780: cytochrome B [K02259; EC 1.17.99.9]
- Spa2297_16295: cytochrome BD ubiquinol oxidase subunit I [K00425; EC 7.1.1.7]
- Spa2297_16290: cytochrome d ubiquinol oxidase subunit II [K00426; EC 7.1.1.7]
- Spa2297_22685: F0F1 ATP synthase subunit alpha [K02111; EC 7.1.2.2, 7.2.2.1]
- Spa2297_22695: F0F1 ATP synthase subunit beta [K02112; EC 7.1.2.2, 7.2.2.1]
- Spa2297_22690: F0F1 ATP synthase subunit gamma [K02115]
- Spa2297_22680: F0F1 ATP synthase subunit delta [K02113]
- Spa2297_22700: ATP synthase F1 subunit epsilon [K02114]
- Spa2297_22665: ATP synthase F0 subunit A [K02108]
- Spa2297_22675: F0F1 ATP synthase subunit B [K02109]
- Spa2297_22670: ATP synthase F0 subunit C [K02110]
- Spa2297_18155: inorganic pyrophosphatase [K01507; EC 3.6.1.1]
- Spa2297_15450: RNA degradosome polyphosphate kinase [K00937; EC 2.7.4.1]
- Spa2297_30870: polyphosphate kinase 2 [K22468; EC 2.7.4.34]

## Compounds on the reference map, across all species
H2O; ATP; NAD+; NADH; Oxygen; ADP; Orthophosphate; Diphosphate; Succinate; H+; Fumarate; Triphosphate

## Modules complete in this genome
- NADH:quinone oxidoreductase, prokaryotes (M00144)
- Succinate dehydrogenase, prokaryotes (M00149)
- Cytochrome bc1 complex respiratory unit (M00151)
- Cytochrome c oxidase, prokaryotes (M00155)
- F-type ATPase, prokaryotes and chloroplasts (M00157)
